Homologous recombination - Atlantibacter hermannii
KEGG pathway ahn03440
Organism: Atlantibacter hermannii (Prokaryotes > Bacteria > Enterobacteria > Atlantibacter)
Genes are placed on KEGG's reference pathway by orthology. The organism may not use every step.
Class: Genetic Information Processing > Replication and repair

Genes
* recJ_2 (NCTC12129_04079): single-stranded DNA-specific exonuclease [K07462; EC 3.1.-.-]
* ssb_2 (NCTC12129_04583): single-strand binding protein [K03111]
* ssb_1 (NCTC12129_02062): single-strand binding protein [K03111]
* ssb_3 (NCTC12129_04915): putative prophage single-stranded DNA binding protein [K03111]
* recF (NCTC12129_00003): DNA replication and repair protein [K03629]
* recO (NCTC12129_03801): DNA repair protein [K03584]
* recR (NCTC12129_03777): recombination and repair protein RecR [K06187]
* recA (NCTC12129_03937): recombinase A [K03553]
* polA (NCTC12129_04970): DNA polymerase I [K02335; EC 2.7.7.7]
* ruvA (NCTC12129_01979): holliday junction ATP-dependent DNA helicase [K03550]
* ruvB_2 (NCTC12129_01981): holliday junction ATP-dependent DNA helicase [K03551; EC 5.6.2.4]
* ruvC (NCTC12129_01978): Holliday junction resolvase [K01159; EC 3.1.21.10]
* recG_1 (NCTC12129_04929): ATP-dependent DNA helicase RecG [K03655; EC 5.6.2.4]
* recB (NCTC12129_04009): exonuclease V subunit beta [K03582; EC 3.1.11.5]
* recC_2 (NCTC12129_04012): exodeoxyribonuclease V gamma subunit [K03583; EC 3.1.11.5]
* recD_1 (NCTC12129_04007): exodeoxyribonuclease V subunit alpha [K03581; EC 3.1.11.5]
* dnaE (NCTC12129_00980): DNA polymerase III subunit alpha [K02337; EC 2.7.7.7]
* dnaN (NCTC12129_00002): DNA polymerase III [K02338; EC 2.7.7.7]
* dnaX_1 (NCTC12129_03779): DNA polymerase III subunit tau [K02343; EC 2.7.7.7]
* holA_2 (NCTC12129_03553): DNA polymerase III subunit delta [K02340; EC 2.7.7.7]
* holB_2 (NCTC12129_03115): DNA polymerase III [K02341; EC 2.7.7.7]
* dnaQ (NCTC12129_01015): DNA polymerase III subunit epsilon [K02342; EC 2.7.7.7]
* holE (NCTC12129_02000): DNA polymerase III subunit theta [K02345; EC 2.7.7.7]
* holC (NCTC12129_00591): DNA polymerase III subunit chi [K02339; EC 2.7.7.7]
* holD (NCTC12129_00686): DNA polymerase III subunit psi [K02344; EC 2.7.7.7]
* priA (NCTC12129_04826): primosome assembly protein PriA [K04066; EC 5.6.2.4]
* priB (NCTC12129_04429): primosomal replication protein N [K02686]
* priC (NCTC12129_03783): primosomal replication protein N'' [K04067]
* dnaT (NCTC12129_00672): primosomal protein I [K02317]
